Vesicle trafficking > post-Golgi trafficking > coat protein recruiting > ARF-GTPase
Cucumis sativus L., MapMan bin assignment (PLAZA 5.0)

Identifier: 22.3.2.1
Parent bin: Vesicle trafficking > post-Golgi trafficking > coat protein recruiting

Genes assigned to this bin (10):
CsaV3_3G042580, CsaV3_5G005360, CsaV3_7G008260, CsaV3_3G012770, CsaV3_5G031510, CsaV3_7G030260, CsaV3_2G008090, CsaV3_5G027290, CsaV3_2G024640, CsaV3_6G043530
